Transport, extracellular in Sediminibacillus albus CGMCC 1 6502
Subsystem of EMBL GEMs Sediminibacillus albus CGMCC 1 6502, a genome-scale metabolic model of Sediminibacillus albus CGMCC 1 6502. It holds 41 reactions and 33 genes.
The model file names no subsystems; reactions are grouped by the subsystem or pathway that their identifiers have in BiGG, VMH, KEGG or MetaCyc, so a group may be only a fragment of its pathway.

1. 4 aminobutyrate reversible transport in via proton symport
   4-Aminobutanoate [extracellular space] + H+ [extracellular space] <-> 4-Aminobutanoate [cytosol] + H+ [cytosol]
   Genes: WP_093214992.1

2. Acetoacetate transport via proton symport
   Acetoacetate [extracellular space] + H+ [extracellular space] <-> Acetoacetate [cytosol] + H+ [cytosol]

3. Acetaldehyde reversible transport
   Acetaldehyde [extracellular space] <-> Acetaldehyde [cytosol]
   Genes: none (spontaneous)

4. L alanine reversible transport via proton symport
   L-Alanine [extracellular space] + H+ [extracellular space] <-> L-Alanine [cytosol] + H+ [cytosol]
   Genes: WP_093213918.1 or WP_093215487.1

5. Alanine-Sodium symporter
   L-Alanine [extracellular space] + Sodium [extracellular space] -> L-Alanine [cytosol] + Sodium [cytosol]
   Genes: WP_093215487.1

6. D arabinose reversible transport
   D Arabinose [extracellular space] <-> D Arabinose [cytosol]

7. L arganine reversible transport via proton symport
   L-Arginine [extracellular space] + H+ [extracellular space] -> L-Arginine [cytosol] + H+ [cytosol]
   Genes: WP_093211389.1 or WP_093214992.1

8. Benzoate transport (diffusion)
   Benzoate [extracellular space] <-> Benzoate [cytosol]
   Genes: none (spontaneous)

9. Lysine/Cadaverine antiporter
   1,5-Diaminopentane [cytosol] + H+ [extracellular space] + L-Lysine [extracellular space] -> H+ [cytosol] + L-Lysine [cytosol] + 1,5-Diaminopentane [extracellular space]

10. CO2 transporter via diffusion
   CO2 [extracellular space] <-> CO2 [cytosol]
   Genes: none (spontaneous)

11. Cytidine transport in via sodium symport
   Cytidine [extracellular space] + Sodium [extracellular space] -> Cytidine [cytosol] + Sodium [cytosol]
   Genes: WP_093216577.1

12. Deoxyadenosine transport in via proton symport
   Deoxyadenosine [extracellular space] + H+ [extracellular space] -> Deoxyadenosine [cytosol] + H+ [cytosol]
   Genes: WP_093216577.1

13. Deoxycytidine transport in via proton symport
   Deoxycytidine [extracellular space] + H+ [extracellular space] -> Deoxycytidine [cytosol] + H+ [cytosol]
   Genes: WP_093216577.1

14. Deoxyribose transport via ABC system
   ATP [cytosol] + H2O [cytosol] + Deoxyribose [extracellular space] -> ADP [cytosol] + H+ [cytosol] + Phosphate [cytosol] + Deoxyribose [cytosol]

15. Deoxyuridine transport in via proton symport
   Deoxyuridine [extracellular space] + H+ [extracellular space] -> Deoxyuridine [cytosol] + H+ [cytosol]
   Genes: WP_093216577.1

16. Ethanolamine transport via diffusion  extracellular
   Ethanolamine [extracellular space] <-> Ethanolamine [cytosol]

17. Formate transport via diffusion
   Formate [extracellular space] <-> Formate [cytosol]

18. D-glucose transport in via proton symport
   D-Glucose [extracellular space] + H+ [extracellular space] -> D-Glucose [cytosol] + H+ [cytosol]
   Genes: WP_093211775.1

19. Glyceraldehyde facilitated diffusion
   D-Glyceraldehyde [extracellular space] <-> D-Glyceraldehyde [cytosol]
   Genes: WP_093212847.1

20. Glycerol transport via channel
   Glycerol [cytosol] <-> Glycerol [extracellular space]
   Genes: WP_093212845.1 or WP_093212847.1

21. Glycine reversible transport via proton symport
   Glycine [extracellular space] + H+ [extracellular space] <-> Glycine [cytosol] + H+ [cytosol]
   Genes: WP_093214992.1 or WP_093215487.1

22. Guanine reversible transport via proton symport
   Guanine [extracellular space] + H+ [extracellular space] -> Guanine [cytosol] + H+ [cytosol]
   Genes: WP_093215712.1 or WP_093216572.1

23. H2O transport via diffusion
   H2O [extracellular space] <-> H2O [cytosol]
   Genes: none (spontaneous)

24. H2St
   Hydrogen sulfide [extracellular space] <-> Hydrogen sulfide [cytosol]
   Genes: none (spontaneous)

25. Hypoxanthine reversible transport via proton symport
   H+ [extracellular space] + Hypoxanthine [extracellular space] -> H+ [cytosol] + Hypoxanthine [cytosol]
   Genes: WP_093215712.1 or WP_093216572.1

26. Potassium reversible transport  via proton symport
   H+ [extracellular space] + Potassium [extracellular space] -> H+ [cytosol] + Potassium [cytosol]
   Genes: WP_093211046.1 or (WP_093211046.1 and WP_093213414.1)

27. Sodium proton antiporter  HNA is 11
   Sodium [cytosol] + H+ [extracellular space] -> H+ [cytosol] + Sodium [extracellular space]
   Genes: WP_093210558.1 or WP_093211257.1 or WP_093211646.1 or WP_093211970.1 or WP_093212212.1 or WP_093213391.1 or WP_093214793.1 or WP_093216826.1 or WP_093216829.1 or WP_093216831.1 or WP_093216834.1 or WP_093216835.1 or WP_093216838.1

28. Sodium proton antiporter (H:NA is 1.5)
   2 Sodium [cytosol] + 3 H+ [extracellular space] -> 3 H+ [cytosol] + 2 Sodium [extracellular space]
   Genes: WP_093215834.1

29. Ammonia reversible transport
   Ammonium [extracellular space] <-> Ammonium [cytosol]
   Genes: WP_093211675.1 (can also be spontaneous)

30. O2 transport  diffusion
   O2 [extracellular space] <-> O2 [cytosol]
   Genes: none (spontaneous)

31. Pantothenate sodium symporter
   Sodium [extracellular space] + (R)-Pantothenate [extracellular space] <-> Sodium [cytosol] + (R)-Pantothenate [cytosol]
   Genes: WP_093215584.1

32. L proline reversible transport via proton symport
   H+ [extracellular space] + L-Proline [extracellular space] <-> H+ [cytosol] + L-Proline [cytosol]
   Genes: WP_093211579.1 or WP_093214992.1 or WP_093215637.1

33. Na+/Proline-L symporter
   Sodium [extracellular space] + L-Proline [extracellular space] -> Sodium [cytosol] + L-Proline [cytosol]
   Genes: WP_093215637.1

34. Spermidine transport out via proton antiport
   Spermidine [cytosol] + H+ [extracellular space] -> H+ [cytosol] + Spermidine [extracellular space]
   Genes: WP_093212273.1

35. Succinate transport via proton symport
   H+ [extracellular space] + Succinate [extracellular space] <-> H+ [cytosol] + Succinate [cytosol]
   Genes: WP_093211777.1

36. Thymidine transport in via sodium symport
   Sodium [extracellular space] + Thymidine [extracellular space] -> Sodium [cytosol] + Thymidine [cytosol]
   Genes: WP_093216577.1

37. Thiamine transport in via proton symport
   H+ [extracellular space] + Thiamin [extracellular space] -> H+ [cytosol] + Thiamin [cytosol]

38. Urea transport via facilitate diffusion
   Urea [extracellular space] <-> Urea [cytosol]
   Genes: WP_093212847.1

39. Uridine transport in via proton symport
   H+ [extracellular space] + Uridine [extracellular space] -> H+ [cytosol] + Uridine [cytosol]
   Genes: WP_093216577.1

40. Uridine transport in via sodium symport
   Sodium [extracellular space] + Uridine [extracellular space] -> Sodium [cytosol] + Uridine [cytosol]
   Genes: WP_093216577.1

41. Xanthine reversible transport
   Xanthine [extracellular space] <-> Xanthine [cytosol]
   Genes: WP_093214680.1

Genes: WP_093214992.1, WP_093213918.1, WP_093215487.1, WP_093211389.1, WP_093216577.1, WP_093211775.1, WP_093212847.1, WP_093212845.1, WP_093215712.1, WP_093216572.1, WP_093211046.1, WP_093213414.1, WP_093210558.1, WP_093211257.1, WP_093211646.1, WP_093211970.1, WP_093212212.1, WP_093213391.1, WP_093214793.1, WP_093216826.1, WP_093216829.1, WP_093216831.1, WP_093216834.1, WP_093216835.1, WP_093216838.1, WP_093215834.1, WP_093211675.1, WP_093215584.1, WP_093211579.1, WP_093215637.1, WP_093212273.1, WP_093211777.1, WP_093214680.1